Organism: Oryza sativa ssp. indica
Source: MapMan bin assignment (PLAZA 5.0)

Genes assigned to this bin (1):
- OsR498G0611904800.01

MapMan bin: Cellular respiration > oxidative phosphorylation > ATP synthase complex > membrane MF0 subcomplex > subunit a
Identifier: 2.4.6.1.1
Parent bin: Cellular respiration > oxidative phosphorylation > ATP synthase complex > membrane MF0 subcomplex
